L-proline degradation into L-glutamate in Actinomadura darangshiensis

Class: Amino-acid degradation. Proteins placed by automatic annotation (unreviewed entries).

Sub-pathway: L-glutamate from L-proline
Step 1 of 2: proline dehydrogenase (EC 1.5.5.2). Genes: E1293_42450 (A0A4R4ZZH7), E1293_15715 (A0A4R5BA02)
  L-proline + a quinone = (S)-1-pyrroline-5-carboxylate + a quinol + H(+) [RHEA:23784]
Step 2 of 2: L-glutamate gamma-semialdehyde dehydrogenase (EC 1.2.1.88). Genes: pruA (E1293_42445, A0A4R4ZX48), pruA (E1293_42115, A0A4R5A0L1)
  L-glutamate 5-semialdehyde + NAD(+) + H2O = L-glutamate + NADH + 2 H(+) [RHEA:30235]
